Dimethylallyl diphosphate biosynthesis in Nocardia coubleae

Class: Isoprenoid biosynthesis. Proteins placed by automatic annotation (unreviewed entries).

Sub-pathway: dimethylallyl diphosphate from (2E)-4-hydroxy-3-methylbutenyl diphosphate
Step 1 of 1: 4-hydroxy-3-methylbut-2-enyl diphosphate reductase (EC 1.17.7.4). Genes: ispH (HGA10_14635, A0A846W6T0)
  dimethylallyl diphosphate + 2 oxidized [2Fe-2S]-[ferredoxin] + H2O = (2E)-4-hydroxy-3-methylbut-2-enyl diphosphate + 2 reduced [2Fe-2S]-[ferredoxin] + 2 H(+) [RHEA:24825]
  isopentenyl diphosphate + 2 oxidized [2Fe-2S]-[ferredoxin] + H2O = (2E)-4-hydroxy-3-methylbut-2-enyl diphosphate + 2 reduced [2Fe-2S]-[ferredoxin] + 2 H(+) [RHEA:24488]
